# Tryptophan metabolism - Parastagonospora nodorum
KEGG pathway pno00380
Organism: Parastagonospora nodorum (Eukaryotes > Fungi > Ascomycetes > Dothideomycetes)
Projected from a reference pathway through KEGG orthologs, so not all of it need apply to this organism.
Class: Metabolism > Amino acid metabolism

## Tryptophan metabolism, tryptophan => kynurenine => 2-aminomuconate (module M00038, partly present)
Step 1: L-Tryptophan => L-Formylkynurenine. L-Tryptophan + Oxygen <=> L-Formylkynurenine (R00678, EC 1.13.11.52). Catalysed by indoleamine 2,3-dioxygenase: SNOG_02815, SNOG_10574, SNOG_10794.
Step 2: L-Formylkynurenine => L-Kynurenine. Reaction R01959. No gene is listed for this step.
Step 3: L-Kynurenine => 3-Hydroxy-L-kynurenine. L-Kynurenine + Oxygen + NADPH + H+ <=> 3-Hydroxy-L-kynurenine + NADP+ + H2O (R01960, EC 1.14.13.9). Catalysed by kynurenine 3-monooxygenase: SNOG_00713.
Step 4: 3-Hydroxy-L-kynurenine => 3-Hydroxyanthranilate. 3-Hydroxy-L-kynurenine + H2O <=> 3-Hydroxyanthranilate + L-Alanine (R02668, EC 3.7.1.3). Catalysed by kynureninase: SNOG_02814, SNOG_08382.
Step 5: 3-Hydroxyanthranilate => 2-Amino-3-carboxymuconate semialdehyde. 3-Hydroxyanthranilate + Oxygen <=> 2-Amino-3-carboxymuconate semialdehyde (R02665, EC 1.13.11.6). Catalysed by 3-hydroxyanthranilate 3,4-dioxygenase: SNOG_04710.
Step 6: 2-Amino-3-carboxymuconate semialdehyde => 2-Aminomuconate semialdehyde. Reaction R04323. No gene is listed for this step.
Step 7: 2-Aminomuconate semialdehyde => 2-Aminomuconate. Reaction R03889. No gene is listed for this step.

## Further reactions
  5-Hydroxy-L-tryptophan => Serotonin. 5-Hydroxy-L-tryptophan <=> Serotonin + CO2 (R02701, EC 4.1.1.28). Catalysed by aromatic-L-amino-acid/L-tryptophan decarboxylase: SNOG_10747.
  L-Tryptophan => Tryptamine. L-Tryptophan <=> Tryptamine + CO2 (R00685, EC 4.1.1.105, 4.1.1.28). Catalysed by aromatic-L-amino-acid/L-tryptophan decarboxylase: SNOG_10747.
  3-Hydroxyanthranilate => Cinnavalininate. 2 3-Hydroxyanthranilate + 4 Oxygen <=> Cinnavalininate + 2 Superoxide + 2 Hydrogen peroxide + 2 H+ (R02670, EC 1.11.1.21, 1.11.1.6). Catalysed by catalase: SNOG_03173, SNOG_03222 (SNOG_03223), SNOG_14133, SNOG_14863; catalase-peroxidase: SNOG_13840.
  Indole-3-acetaldehyde => Indole-3-acetate. Indole-3-acetaldehyde + NAD+ + H2O <=> Indole-3-acetate + NADH + H+ (R02678, EC 1.2.1.3). Catalysed by aldehyde dehydrogenase (NAD+): SNOG_00086, SNOG_01686, SNOG_03540, SNOG_06925, SNOG_09871, SNOG_10844, SNOG_11791.
  (Indol-3-yl)acetamide => Indole-3-acetate. (Indol-3-yl)acetamide + H2O <=> Indole-3-acetate + Ammonia (R03096, EC 3.5.1.4). Catalysed by amidase: SNOG_01632, SNOG_02222, SNOG_02307, SNOG_04186, SNOG_04795, SNOG_04881, SNOG_06882, SNOG_09313, SNOG_10954, SNOG_12367, SNOG_13127, SNOG_13707, SNOG_14176, SNOG_15652.
  3-Indoleacetonitrile => Indole-3-acetate. 3-Indoleacetonitrile + 2 H2O <=> Indole-3-acetate + Ammonia (R03093, EC 3.5.5.1). Catalysed by nitrilase: SNOG_02380, SNOG_04183, SNOG_06401, SNOG_10152.
  L-Formylkynurenine => Formylanthranilate. L-Formylkynurenine + H2O <=> Formylanthranilate + L-Alanine (R03936, EC 3.7.1.3). Catalysed by kynureninase: SNOG_02814, SNOG_08382.
  L-Kynurenine => Anthranilate. L-Kynurenine + H2O <=> Anthranilate + L-Alanine (R00987, EC 3.7.1.3). Catalysed by kynureninase: SNOG_02814, SNOG_08382.
  L-Kynurenine => 4-(2-Aminophenyl)-2,4-dioxobutanoate. L-Kynurenine + 2-Oxoglutarate <=> 4-(2-Aminophenyl)-2,4-dioxobutanoate + L-Glutamate (R01956, EC 2.6.1.7). Catalysed by kynurenine aminotransferase: SNOG_07678.
  3-Hydroxy-L-kynurenine => 4-(2-Amino-3-hydroxyphenyl)-2,4-dioxobutanoate. 3-Hydroxy-L-kynurenine + 2-Oxoglutarate <=> 4-(2-Amino-3-hydroxyphenyl)-2,4-dioxobutanoate + L-Glutamate (R04171, EC 2.6.1.7). Catalysed by kynurenine aminotransferase: SNOG_07678.
  3-Hydroxykynurenamine => 4,8-Dihydroxyquinoline. 3-Hydroxykynurenamine + Oxygen <=> 4,8-Dihydroxyquinoline + Ammonia + Hydrogen peroxide (R04907, EC 1.4.3.4). Catalysed by monoamine oxidase: SNOG_08765.
  2-Oxoadipate => Glutaryl-CoA. 2-Oxoadipate + CoA + NAD+ <=> Glutaryl-CoA + CO2 + NADH + H+ (R01933, EC 1.2.1.-). Catalysed by dihydrolipoyl dehydrogenase: SNOG_02707; 2-oxoglutarate dehydrogenase E2 component (dihydrolipoamide succinyltransferase): SNOG_14609.
  Glutaryl-CoA => Crotonoyl-CoA. Glutaryl-CoA + Electron-transferring flavoprotein <=> Crotonoyl-CoA + Reduced electron-transferring flavoprotein + CO2 (R02488, EC 1.3.8.6). Catalysed by glutaryl-CoA dehydrogenase: SNOG_02750.
  Crotonoyl-CoA => (S)-3-Hydroxybutanoyl-CoA. (S)-3-Hydroxybutanoyl-CoA <=> Crotonoyl-CoA + H2O (R03026, EC 4.2.1.17). Catalysed by enoyl-CoA hydratase: SNOG_08117.
  Acetoacetyl-CoA => Acetyl-CoA. 2 Acetyl-CoA <=> CoA + Acetoacetyl-CoA (R00238, EC 2.3.1.9). Catalysed by acetyl-CoA C-acetyltransferase: SNOG_04747, SNOG_06364.
  5-Hydroxy-L-tryptophan => 5-Hydroxy-N-formylkynurenine. 5-Hydroxy-L-tryptophan + Oxygen <=> 5-Hydroxy-N-formylkynurenine (R02702, EC 1.13.11.52). Catalysed by indoleamine 2,3-dioxygenase: SNOG_02815, SNOG_10574, SNOG_10794.
  5-Hydroxykynurenine => 5-Hydroxykynurenamine. 5-Hydroxykynurenamine + CO2 <=> 5-Hydroxykynurenine (R04909, EC 4.1.1.28). Catalysed by aromatic-L-amino-acid/L-tryptophan decarboxylase: SNOG_10747.
  5-Hydroxykynurenamine => 4,6-Dihydroxyquinoline. 5-Hydroxykynurenamine + H2O + Oxygen <=> 4,6-Dihydroxyquinoline + Ammonia + Hydrogen peroxide + H2O (R04908, EC 1.4.3.4). Catalysed by monoamine oxidase: SNOG_08765.
  Serotonin => 5-Hydroxyindoleacetaldehyde. Serotonin + H2O + Oxygen <=> 5-Hydroxyindoleacetaldehyde + Ammonia + Hydrogen peroxide (R02908, EC 1.4.3.4). Catalysed by monoamine oxidase: SNOG_08765.
  5-Hydroxyindoleacetaldehyde => 5-Hydroxyindoleacetate. 5-Hydroxyindoleacetaldehyde + NAD+ + H2O <=> 5-Hydroxyindoleacetate + H+ + NADH (R04903, EC 1.2.1.3). Catalysed by aldehyde dehydrogenase (NAD+): SNOG_00086, SNOG_01686, SNOG_03540, SNOG_06925, SNOG_09871, SNOG_10844, SNOG_11791.
  Serotonin => Formyl-5-hydroxykynurenamine. Serotonin + Oxygen <=> Formyl-5-hydroxykynurenamine (R02909, EC 1.13.11.52). Catalysed by indoleamine 2,3-dioxygenase: SNOG_02815, SNOG_10574, SNOG_10794.
  Melatonin => Formyl-N-acetyl-5-methoxykynurenamine. Melatonin + Oxygen <=> Formyl-N-acetyl-5-methoxykynurenamine (R03628, EC 1.13.11.52). Catalysed by indoleamine 2,3-dioxygenase: SNOG_02815, SNOG_10574, SNOG_10794.
  Melatonin => 6-Hydroxymelatonin. Melatonin + [Reduced NADPH---hemoprotein reductase] + Oxygen <=> 6-Hydroxymelatonin + [Oxidized NADPH---hemoprotein reductase] + H2O (R03629, EC 1.14.14.1). Catalysed by cytochrome P450 / NADPH-cytochrome P450 reductase: SNOG_15063.
  Tryptamine => Indole-3-acetaldehyde. Tryptamine + H2O + Oxygen <=> Indole-3-acetaldehyde + Ammonia + Hydrogen peroxide (R02173, EC 1.4.3.4). Catalysed by monoamine oxidase: SNOG_08765.

## Other genes on the map
  SNOG_04259: hypothetical protein [K00838; EC 2.6.1.57, 2.6.1.39, 2.6.1.27, 2.6.1.5]

## Compounds on the reference map, across all species
Acetyl-CoA; L-Tryptophan; Anthranilate; 2-Oxoadipate; L-Kynurenine; Indolepyruvate; Acetoacetyl-CoA; Tryptamine; Indole; Glutaryl-CoA; 3-Hydroxyanthranilate; Indole-3-acetaldehyde; 5-Hydroxy-L-tryptophan; Serotonin; Crotonoyl-CoA; Indole-3-acetate; Indole-3-ethanol; N-Acetylserotonin; 7,8-Dihydroxykynurenate; (S)-3-Hydroxybutanoyl-CoA; 7,8-Dihydro-7,8-dihydroxykynurenate; 4-(2-Aminophenyl)-2,4-dioxobutanoate; Melatonin; 4-Hydroxy-2-quinolinecarboxylic acid; 2-Aminophenol; 2-Aminophenoxazin-3-one; N-Acetylisatin; 2-Aminomuconate; N-Acetylindoxyl; Xanthurenic acid; (Indol-3-yl)acetamide; L-Formylkynurenine; 2,3-Dihydroxyindole; Indole-3-acetaldehyde oxime; 3-Indoleacetonitrile; 3-Hydroxy-L-kynurenine; (Indol-3-yl)glycolaldehyde; gamma-Oxalocrotonate; 2-Formylaminobenzaldehyde; Quinolinate; 2-Aminomuconate semialdehyde; 2-Amino-3-carboxymuconate semialdehyde; 5-Hydroxyindoleacetaldehyde; 5-Hydroxyindoleacetate; 3-Hydroxykynurenamine; 4,8-Dihydroxyquinoline; 5-Hydroxykynurenamine; 4,6-Dihydroxyquinoline; Cinnavalininate; 5-(3'-Carboxy-3'-oxopropenyl)-4,6-dihydroxypicolinate; Formyl-N-acetyl-5-methoxykynurenamine; 6-Hydroxymelatonin; 3-Methylindolepyruvate; 4-(2-Amino-3-hydroxyphenyl)-2,4-dioxobutanoate; 5-Hydroxyindolepyruvate; Formyl-5-hydroxykynurenamine; 5-Hydroxy-N-formylkynurenine; 5-Hydroxykynurenine; 4-(2-Amino-5-hydroxyphenyl)-2,4-dioxobutanoate; Formylanthranilate; 5-(2'-Formylethyl)-4,6-dihydroxypicolinate; 5-(2'-Carboxyethyl)-4,6-dihydroxypicolinate; 5-(3'-Carboxy-3'-oxopropyl)-4,6-dihydroxypicolinate; Indoxyl; 5-Methoxytryptamine; 5-Methoxyindoleacetate; 6-Hydroxykynurenate; 8-Methoxykynurenate; 3-Methoxyanthranilate; 5-Hydroxyindoleacetylglycine; 3-Methyldioxyindole; 2-Formaminobenzoylacetate; Glucobrassicin; N-Methylserotonin; N-Methyltryptamine; Skatole; Picolinic acid; Indolylmethylthiohydroximate; Indolylmethyl-desulfoglucosinolate; S-(Indolylmethylthiohydroximoyl)-L-cysteine; N-Hydroxyl-tryptamine; (R)-(Indol-3-yl)lactate; 2-Oxoindole-3-acetate; Didemethylasterriquinone D

## Related pathways
  Glycolysis / Gluconeogenesis; Phenylalanine, tyrosine and tryptophan biosynthesis; Nicotinate and nicotinamide metabolism
